A KEGG organism pathway
Organism: Cellulophaga omnivescoria (Prokaryotes > Bacteria > Bacteroidota > Cellulophaga)
The steps and any description are KEGG's general ones. This genome's genes are matched to them by orthology.
Only part of this genome's gene assignments is listed here.

[Reaction sequence 1 (genes listed for only part of it)]
1. L-Glutamate => N-Acetyl-L-glutamate. Reaction R00259.
2. N-Acetyl-L-glutamate => N-Acetyl-L-glutamate 5-phosphate. ATP + N-Acetyl-L-glutamate <=> ADP + N-Acetyl-L-glutamate 5-phosphate (R02649, EC 2.7.2.8). Catalysed by acetylglutamate kinase: argB (PBN93_04120).
3. N-Acetyl-L-glutamate 5-phosphate => N-Acetyl-L-glutamate 5-semialdehyde. N-Acetyl-L-glutamate 5-semialdehyde + Orthophosphate + NADP+ <=> N-Acetyl-L-glutamate 5-phosphate + NADPH + H+ (R03443, EC 1.2.1.38). Catalysed by N-acetyl-gamma-glutamyl-phosphate reductase: argC (PBN93_04100).
4. N-Acetyl-L-glutamate 5-semialdehyde => N-Acetylornithine. N-Acetylornithine + 2-Oxoglutarate <=> N-Acetyl-L-glutamate 5-semialdehyde + L-Glutamate (R02283, EC 2.6.1.11). Catalysed by acetylornithine/N-succinyldiaminopimelate aminotransferase: PBN93_01390, PBN93_04110.
5. N-Acetylornithine + Carbamoyl phosphate => N-Acetyl-L-citrulline. Reaction R07245.
6. N-Acetyl-L-citrulline => L-Citrulline. Reaction R09107.
7. L-Citrulline + L-Aspartate => N-(L-Arginino)succinate. ATP + L-Citrulline + L-Aspartate <=> AMP + Diphosphate + N-(L-Arginino)succinate (R01954, EC 6.3.4.5). Catalysed by argininosuccinate synthase: PBN93_04095.
8. N-(L-Arginino)succinate => L-Arginine + Fumarate. N-(L-Arginino)succinate <=> Fumarate + L-Arginine (R01086, EC 4.3.2.1). Catalysed by argininosuccinate lyase: argH (PBN93_04130).

[Reaction sequence 2 (genes listed for only part of it)]
1. Ammonia => L-Glutamine. ATP + L-Glutamate + Ammonia <=> ADP + Orthophosphate + L-Glutamine (R00253, EC 6.3.1.2). Catalysed by glutamine synthetase: PBN93_01575, PBN93_01580.
2. L-Glutamine => Carbamoyl phosphate. 2 ATP + L-Glutamine + HCO3- + H2O <=> 2 ADP + Orthophosphate + L-Glutamate + Carbamoyl phosphate (R00575, EC 6.3.5.5). Catalysed by carbamoyl-phosphate synthase large subunit: carB (PBN93_00800), PBN93_13100; carbamoyl-phosphate synthase small subunit: carA (PBN93_10780).
3. Carbamoyl phosphate => L-Citrulline. Reaction R01398.
4. L-Citrulline => N-(L-Arginino)succinate. Reaction R01954 (PBN93_04095), as in step 7 of reaction sequence 1.
5. N-(L-Arginino)succinate => L-Arginine. Reaction R01086 (argH), as in step 8 of reaction sequence 1.
6. L-Arginine => CO2 + Ammonia. Reaction R13308.

[Further reactions]
- L-Glutamate <=> Ammonia. L-Glutamate + NAD+ + H2O <=> 2-Oxoglutarate + Ammonia + NADH + H+ (R00243, EC 1.4.1.3). Catalysed by glutamate dehydrogenase (NAD(P)+): PBN93_05700.
- L-Glutamate <=> Ammonia. L-Glutamate + NADP+ + H2O <=> 2-Oxoglutarate + Ammonia + NADPH + H+ (R00248, EC 1.4.1.3, 1.4.1.4). Catalysed by glutamate dehydrogenase (NAD(P)+): PBN93_05700; glutamate dehydrogenase (NADP+): gdhA (PBN93_05260).
- L-Glutamine => Ammonia. L-Glutamine + H2O <=> L-Glutamate + Ammonia (R00256, EC 3.5.1.2, 6.3.5.5). Catalysed by glutaminase: PBN93_01430; carbamoyl-phosphate synthase large subunit: carB, PBN93_13100; carbamoyl-phosphate synthase small subunit: carA.
- 2-Oxoglutarate => L-Glutamate. L-Aspartate + 2-Oxoglutarate <=> Oxaloacetate + L-Glutamate (R00355, EC 2.6.1.1). Catalysed by aspartate aminotransferase: PBN93_02920, PBN93_03200.

Name of this pathway: Arginine biosynthesis - Cellulophaga omnivescoria
KEGG pathway comn00220
Class: Metabolism > Amino acid metabolism
